Organism: Pelolinea submarina. Proteins placed by automatic annotation (unreviewed entries).

Sub-pathway: isocitrate from oxaloacetate
Step 2 of 2: aconitate hydratase (EC 4.2.1.3). Genes: DFR64_2757 (A0A3E0A479)
  citrate = D-threo-isocitrate [RHEA:10336]

Sub-pathway: succinate from succinyl-CoA (ligase route)
Step 1 of 1: succinate--CoA ligase (ADP-forming) (EC 6.2.1.5); succinate--CoA ligase (GDP-forming) (EC 6.2.1.4). Genes: sucD (DFR64_0555, A0A347ZTU3), sucC (DFR64_0554, A0A347ZTU4)
  succinate + ATP + CoA = succinyl-CoA + ADP + phosphate [RHEA:17661]
  GTP + succinate + CoA = succinyl-CoA + GDP + phosphate [RHEA:22120]

Not placed at a step:
Other members. Genes: DFR64_2754 (A0A347ZWD1)

Pathway: tricarboxylic acid cycle (carbohydrate metabolism) in Pelolinea submarina.
